# RNA processing > RNA modification > histidine-tRNA maturation > histidine-tRNA guanylyltransferase (ICA)

Organism: Coffea canephora
Source: MapMan bin assignment (PLAZA 5.0)

Genes assigned to this bin (1):
- Cc07_g16490

Identifier: 16.5.10.1
Parent bin: RNA processing > RNA modification > histidine-tRNA maturation
